Organism: Prauserella flavalba. Proteins placed by automatic annotation (unreviewed entries).

Sub-pathway: sn-glycerol 3-phosphate from glycerol
Step 1 of 1: glycerol kinase (EC 2.7.1.30). Genes: glpK (BA062_15205, A0A318LQC5), glpK (BA062_05905, A0A318M3B1)
  glycerol + ATP = sn-glycerol 3-phosphate + ADP + H(+) [RHEA:21644]

Pathway: glycerol degradation via glycerol kinase pathway (polyol metabolism) in Prauserella flavalba.
